DNA replication in Dickeya aquatica

Class: Genetic information processing. Proteins placed by automatic annotation (unreviewed entries).

Member: ribonucleoside-diphosphate reductase (EC 1.17.4.1). Genes: nrdA (DAQ1742_03114, A0A375AD01)
  a 2'-deoxyribonucleoside 5'-diphosphate + [thioredoxin]-disulfide + H2O = a ribonucleoside 5'-diphosphate + [thioredoxin]-dithiol [RHEA:23252]
Other members. Genes: nrdB (DAQ1742_03115, A0A375ADH2)
